Organism: Amborella trichopoda
Source: MapMan bin assignment (PLAZA 5.0)

Genes assigned to this bin (2):
- ATR0705G186
- ATR0757G169

MapMan bin: Protein modification > phosphorylation > protein kinase (Aurora)
Identifier: 18.4.7
Parent bin: Protein modification > phosphorylation
